L-valine degradation in Streptomyces eurocidicus

Class: Amino-acid degradation. Proteins placed by automatic annotation (unreviewed entries).

Member: valine dehydrogenase (NAD(+)) (EC 1.4.1.23). Genes: AF335_13955 (A0A2N8NYN9)
  L-valine + NAD(+) + H2O = 3-methyl-2-oxobutanoate + NH4(+) + NADH + H(+) [RHEA:30763]
